Organism: Aeromonas simiae. Proteins placed by automatic annotation (unreviewed entries).

Sub-pathway: isopentenyl diphosphate from 1-deoxy-D-xylulose 5-phosphate
Step 1 of 6: 1-deoxy-D-xylulose-5-phosphate reductoisomerase (EC 1.1.1.267). Genes: ispC (FE240_11695, A0A5J6WVV9)
  2-C-methyl-D-erythritol 4-phosphate + NADP(+) = 1-deoxy-D-xylulose 5-phosphate + NADPH + H(+) [RHEA:13717]
Step 2 of 6: 2-C-methyl-D-erythritol 4-phosphate cytidylyltransferase (EC 2.7.7.60). Genes: ispD (FE240_13845, A0A5J6WWU1)
  2-C-methyl-D-erythritol 4-phosphate + CTP + H(+) = 4-CDP-2-C-methyl-D-erythritol + diphosphate [RHEA:13429]
Step 3 of 6: 4-(cytidine 5'-diphospho)-2-C-methyl-D-erythritol kinase (EC 2.7.1.148). Genes: ispE (FE240_13895, A0A5J6WWV1)
  4-CDP-2-C-methyl-D-erythritol + ATP = 4-CDP-2-C-methyl-D-erythritol 2-phosphate + ADP + H(+) [RHEA:18437]
Step 4 of 6: 2-C-methyl-D-erythritol 2,4-cyclodiphosphate synthase (EC 4.6.1.12). Genes: ispF (FE240_13840, A0A5J6X0H2)
  4-CDP-2-C-methyl-D-erythritol 2-phosphate = 2-C-methyl-D-erythritol 2,4-cyclic diphosphate + CMP [RHEA:23864]
Step 5 of 6: (E)-4-hydroxy-3-methylbut-2-enyl-diphosphate synthase (flavodoxin) (EC 1.17.7.3). Genes: ispG (FE240_05390, A0A5J6WVD1)
  (2E)-4-hydroxy-3-methylbut-2-enyl diphosphate + oxidized [flavodoxin] + H2O + 2 H(+) = 2-C-methyl-D-erythritol 2,4-cyclic diphosphate + reduced [flavodoxin] [RHEA:43604]
Step 6 of 6: 4-hydroxy-3-methylbut-2-enyl diphosphate reductase (EC 1.17.7.4). Genes: ispH (FE240_15950, A0A5J6WYB6)
  isopentenyl diphosphate + 2 oxidized [2Fe-2S]-[ferredoxin] + H2O = (2E)-4-hydroxy-3-methylbut-2-enyl diphosphate + 2 reduced [2Fe-2S]-[ferredoxin] + 2 H(+) [RHEA:24488]
  dimethylallyl diphosphate + 2 oxidized [2Fe-2S]-[ferredoxin] + H2O = (2E)-4-hydroxy-3-methylbut-2-enyl diphosphate + 2 reduced [2Fe-2S]-[ferredoxin] + 2 H(+) [RHEA:24825]

Pathway: isopentenyl diphosphate biosynthesis via DXP pathway (isoprenoid biosynthesis) in Aeromonas simiae.
